Organism: Rodentibacter ratti. Proteins placed by automatic annotation (unreviewed entries).

Other members. Genes: lspA (BKG92_05395, A0A1V3L087)

Pathway: lipoprotein biosynthesis (signal peptide cleavage) (protein modification) in Rodentibacter ratti.
